Protein biosynthesis > ribosome biogenesis > large ribosomal subunit (LSU) > LSU proteome > component RPL13a
Cardamine hirsuta, MapMan bin assignment (PLAZA 5.0)

Identifier: 17.1.2.1.14
Parent bin: Protein biosynthesis > ribosome biogenesis > large ribosomal subunit (LSU) > LSU proteome

Genes assigned to this bin (2):
- CARHR101180
- CARHR081710
